Organism: Oryza sativa ssp. indica
Source: MapMan bin assignment (PLAZA 5.0)

Genes assigned to this bin (1):
- OsR498G1120506100.01

MapMan bin: RNA biosynthesis > RNA polymerase I-dependent transcription > TFIf basal transcription factor heterodimer > large subunit
Identifier: 15.2.5.2
Parent bin: RNA biosynthesis > RNA polymerase I-dependent transcription > TFIf basal transcription factor heterodimer
